One subsystem of AGORA2 Blautia wexlerae ERR2230049, a genome-scale metabolic model of Blautia wexlerae ERR2230049, version 2.01: 9 reactions and 7 genes.

1. acyl-carrier protein synthase, EC 2.7.8.7
   apoprotein + CoA -> acyl carrier protein + H+ + adenosine 3,5-bismonophosphate(4-)  (cytosol)

2. 2 dehydropantoate 2 reductase, EC 1.1.1.169
   2-Dehydropantoate + H+ + NADPH <-> NADP+ + (R)-Pantoate  (cytosol)
   Genes: ERR2230049.contigs.RAST.CDS.2441 or ERR2230049.contigs.RAST.CDS.2262

3. pantothenate synthase, EC 6.3.2.1
   beta-alanine + ATP + (R)-Pantoate -> AMP + H+ + (R)-Pantothenate + Diphosphate  (cytosol)
   Genes: ERR2230049.contigs.RAST.CDS.1923

4. Pantothenate Kinase, EC 2.7.1.33
   ATP + (R)-Pantothenate -> D-4-Phosphopantothenate + ADP + H+  (cytosol)
   Genes: ERR2230049.contigs.RAST.CDS.2425

5. Phosphopantothenate-Cysteine Ligase, EC 6.3.2.-, 6.3.2.5
   D-4-Phosphopantothenate + ATP + L-cysteine -> N-((R)-4-Phosphopantothenoyl)-L-cysteine + AMP + H+ + Diphosphate  (cytosol)
   Genes: ERR2230049.contigs.RAST.CDS.2426

6. Phosphopantothenoylcysteine Decarboxylase, EC 4.1.1.36
   N-((R)-4-Phosphopantothenoyl)-L-cysteine + H+ -> CO2 + Pantetheine 4-phosphate  (cytosol)
   Genes: ERR2230049.contigs.RAST.CDS.2426 and ERR2230049.contigs.RAST.CDS.2426

7. Phosphopantetheine Adenylyltransferase (Ec 2.7.7.3)
   ATP + H+ + Pantetheine 4-phosphate -> Dephospho-CoA + Diphosphate  (cytosol)
   Genes: ERR2230049.contigs.RAST.CDS.36

8. Dephospho Coenzyme A Kinase, EC 2.7.1.24
   ATP + Dephospho-CoA -> ADP + CoA + H+  (cytosol)
   Genes: ERR2230049.contigs.RAST.CDS.2382

9. (R)-4-Phosphopantothenate:L-Cysteine Ligase Ec:6.3.2.5
   D-4-Phosphopantothenate + CTP + L-cysteine -> N-((R)-4-Phosphopantothenoyl)-L-cysteine + CMP + H+ + Diphosphate  (cytosol)
   Genes: ERR2230049.contigs.RAST.CDS.2426

Genes: ERR2230049.contigs.RAST.CDS.2382, ERR2230049.contigs.RAST.CDS.2441, ERR2230049.contigs.RAST.CDS.2262, ERR2230049.contigs.RAST.CDS.1923, ERR2230049.contigs.RAST.CDS.2425, ERR2230049.contigs.RAST.CDS.2426, ERR2230049.contigs.RAST.CDS.36

Subsystem: CoA synthesis